Gut microbiome atlas model msp_0940: alpha-Linolenic acid metabolism
Organism: unclassified Eggerthella (metagenomic species pangenome msp_0940)
3 reactions.
The model file names no subsystems; reactions are grouped by the subsystem or pathway that their identifiers have in BiGG, VMH, KEGG or MetaCyc, so a group may be only a fragment of its pathway.

reaction | equation | compartment | EC | gene rule | PMID
rxn07679 | H2O + trans-2-Enoyl-OPC8-CoA → 3-Hydroxy-OPC8-CoA | cytosol | 4.2.1.17, 4.2.1.74 | - | -
rxn07683 | H2O + trans-2-Enoyl-OPC6-CoA → 3-Hydroxy-OPC6-CoA | cytosol | 4.2.1.17, 4.2.1.74 | - | -
rxn07687 | H2O + trans-2-Enoyl-OPC4-CoA → 3-Hydroxy-OPC4-CoA | cytosol | 4.2.1.17, 4.2.1.74 | - | -